MapMan bin: Chromatin organisation > nucleosome remodeling > SWI/SNF chromatin remodeling complexes > BAF-type modules > component BRD
Species: Pisum sativum
Database: MapMan bin assignment (PLAZA 5.0)
Identifier: 12.4.1.2.2
Parent bin: Chromatin organisation > nucleosome remodeling > SWI/SNF chromatin remodeling complexes > BAF-type modules

Genes assigned to this bin (4):
Psat2g011520, Psat5g176480, Psat7g122560, Psat5g010760
